Organism: Thermococcus radiotolerans. Proteins placed by automatic annotation (unreviewed entries).

Sub-pathway: UDP-alpha-D-glucuronate from UDP-alpha-D-glucose
Step 1 of 1: UDP-glucose 6-dehydrogenase (EC 1.1.1.22). Genes: A3L10_08865 (A0A2Z2N3T4)
  UDP-alpha-D-glucose + 2 NAD(+) + H2O = UDP-alpha-D-glucuronate + 2 NADH + 3 H(+) [RHEA:23596]

Pathway: UDP-alpha-D-glucuronate biosynthesis (nucleotide-sugar biosynthesis) in Thermococcus radiotolerans.
